MapMan bin: Lipid metabolism > phytosterol biosynthesis > plant sterol pathway
Species: Chara braunii
Database: MapMan bin assignment (PLAZA 5.0)
Identifier: 5.5.1
Parent bin: Lipid metabolism > phytosterol biosynthesis
Child terms with annotated genes: Lipid metabolism > phytosterol biosynthesis > plant sterol pathway > sterol C-24 methyltransferase (2); Lipid metabolism > phytosterol biosynthesis > plant sterol pathway > obtusifoliol 14-alpha demethylase (1); Lipid metabolism > phytosterol biosynthesis > plant sterol pathway > sterol delta8-delta7 isomerase (1); Lipid metabolism > phytosterol biosynthesis > plant sterol pathway > delta7-sterol C-5 desaturase (1); Lipid metabolism > phytosterol biosynthesis > plant sterol pathway > sterol delta24 reductase (1); Lipid metabolism > phytosterol biosynthesis > plant sterol pathway > cyclopropylsterol isomerase (CPI) (1)

Lipid metabolism > phytosterol biosynthesis > plant sterol pathway > sterol C-24 methyltransferase (2):
CBR_g39173, CBR_g10856

Lipid metabolism > phytosterol biosynthesis > plant sterol pathway > obtusifoliol 14-alpha demethylase (1):
CBR_g12707

Lipid metabolism > phytosterol biosynthesis > plant sterol pathway > sterol delta8-delta7 isomerase (1):
CBR_g55168

Lipid metabolism > phytosterol biosynthesis > plant sterol pathway > delta7-sterol C-5 desaturase (1):
CBR_g17142

Lipid metabolism > phytosterol biosynthesis > plant sterol pathway > sterol delta24 reductase (1):
CBR_g45591

Lipid metabolism > phytosterol biosynthesis > plant sterol pathway > cyclopropylsterol isomerase (CPI) (1):
CBR_g48821
